Gut microbiome atlas model msp_1837: One carbon pool by folate
Organism: unclassified Alistipes (metagenomic species pangenome msp_1837)
16 reactions.
The model file names no subsystems; reactions are grouped by the subsystem or pathway that their identifiers have in BiGG, VMH, KEGG or MetaCyc, so a group may be only a fragment of its pathway.

reaction | equation | compartment | EC | gene rule | PMID
rxn00684: 5,6,7,8-Tetrahydrofolate:NAD+ oxidoreductase | NADH + H+ + Dihydrofolate -> NAD + Tetrahydrofolate | cytosol | 1.5.1.3 | - | -
rxn12649: dihydrofolate reductase | 2 NADP + Tetrahydrofolate -> 2 NADPH + 2 H+ + Folate | cytosol | 1.5.1.3 | - | -
rxn14120: 5,6,7,8-Tetrahydrofolate:NAD+ oxidoreductase | 2 NAD + Tetrahydrofolate <-> 2 NADH + 2 H+ + Folate | cytosol | 1.5.1.3 | - | -
rxn00686: 5,6,7,8-Tetrahydrofolate:NADP+ oxidoreductase | NADPH + H+ + Dihydrofolate -> NADP + Tetrahydrofolate | cytosol | 1.5.1.3 | - | -
rxn00907: 5,10-methylenetetrahydrofolate:NADP+ oxidoreductase | NADP + 5-10-Methylenetetrahydrofolate <-> NADPH + 5-10-Methenyltetrahydrofolate | cytosol | 1.5.1.5 | - | -
rxn01211: 5,10-Methenyltetrahydrofolate 5-hydrolase(decyclizing) | H2O + 5-10-Methenyltetrahydrofolate <-> H+ + 10-Formyltetrahydrofolate | cytosol | 3.5.4.9, 6.3.4.3 | - | -
rxn06538: 10-Formyltetrahydrofolate:L-methionyl-tRNA N-formyltransferase | 10-Formyltetrahydrofolate + L-Methionyl-tRNA -> H+ + Tetrahydrofolate + N-Formylmethionyl-tRNA | cytosol | 2.1.2.9 | - | -
rxn01652: S-Aminomethyldihydrolipoylprotein:(6S)-tetrahydrofolate | H2O + 5-10-Methenyltetrahydrofolate <-> H+ + 5-Formyltetrahydrofolate | cytosol | 2.1.2.10 | - | -
rxn01653: 5-Formyltetrahydrofolate cyclo-ligase (ADP-forming) | ATP + 5-Formyltetrahydrofolate -> ADP + Phosphate + 5-10-Methenyltetrahydrofolate | cytosol | 6.3.3.2 | - | -
rxn03005 | H2O + 5-10-Methenyltetrahydrofolate + GAR -> 2 H+ + Tetrahydrofolate + N-Formyl-GAR | cytosol | 2.1.2.2 | - | -
rxn02283: 5-Formyltetrahydrofolate:L-glutamate N-formiminotransferase | L-Glutamate + 5-Formyltetrahydrofolate -> H+ + Tetrahydrofolate + N-Formyl-L-glutamate | cytosol | 2.1.2.5 | - | -
rxn00910: 5-methyltetrahydrofolate:NADP+ oxidoreductase | NADPH + H+ + 5-10-Methylenetetrahydrofolate -> NADP + 5-Methyltetrahydrofolate | cytosol | 1.5.1.20, 1.7.99.5 | - | -
rxn01601: Dihydrofolate:NAD+ oxidoreductase | NAD + Dihydrofolate -> NADH + H+ + Folate | cytosol | 1.5.1.3 | - | -
rxn01602: Dihydrofolate:NADP+ oxidoreductase | NADP + Dihydrofolate -> NADPH + H+ + Folate | cytosol | 1.5.1.3 | - | -
rxn01654: 5-Formiminotetrahydrofolate ammonia-lyase (cyclizing) | 2 H+ + 5-Formiminotetrahydrofolate -> NH3 + 5-10-Methenyltetrahydrofolate | cytosol | 4.3.1.4 | - | -
rxn04954: 5-methyltetrahydrofolate:NAD+ oxidoreductase | NADH + H+ + 5-10-Methylenetetrahydrofolate -> NAD + 5-Methyltetrahydrofolate | cytosol | 1.5.1.20 | - | -